Organism: Elaeis guineensis
Source: MapMan bin assignment (PLAZA 5.0)

Component NQO1 (2):
p5.00_sc00060_p0115 p5.00_sc15460_p0001

Component NQO2 (1):
p5.00_sc00127_p0064

Component NQO3 (2):
p5.00_sc00001_p0666, p5.00_sc00058_p0064

MapMan bin: Cellular respiration > oxidative phosphorylation > NADH dehydrogenase complex > module N (electron input)
Identifier: 2.4.1.1
Parent bin: Cellular respiration > oxidative phosphorylation > NADH dehydrogenase complex
Child terms with annotated genes: Cellular respiration > oxidative phosphorylation > NADH dehydrogenase complex > module N (electron input) > component NQO1 (2); Cellular respiration > oxidative phosphorylation > NADH dehydrogenase complex > module N (electron input) > component NQO2 (1); Cellular respiration > oxidative phosphorylation > NADH dehydrogenase complex > module N (electron input) > component NQO3 (2)
